Protein biosynthesis > ribosome biogenesis > large ribosomal subunit (LSU) > LSU proteome > component *(eL14)
Solanum tuberosum, MapMan bin assignment (Mercator4 v7, UniTato)

Identifier: 17.1.2.1.13
Parent bin: Protein biosynthesis > ribosome biogenesis > large ribosomal subunit (LSU) > LSU proteome

Genes assigned to this bin (3):
- Soltu.DM.06G001910
- Soltu.DM.06G034210
- Soltu.DM.09G021280
